Glycine cleavage in Frankia alni ACN14a

Genome GCF_000058485.1 (Actinomycetota); 5 of 5 orthologous groups present.

- GcvP1, Glycine cleavage system protein P (pyridoxal-binding), N-terminal domain (COG0403; EC 1.4.4.2): FRAAL_RS28075 (WP_041939896.1, 1013 aa)
  N(6)-[(R)-lipoyl]-L-lysyl-[glycine-cleavage complex H protein] + glycine + H(+) = N(6)-[(R)-S(8)-aminomethyldihydrolipoyl]-L-lysyl-[glycine-cleavage complex H protein] + CO2
- GcvP2, Glycine cleavage system protein P (pyridoxal-binding), C-terminal domain (COG1003; EC 1.4.4.2): FRAAL_RS28075 (WP_041939896.1, 1013 aa)
  N(6)-[(R)-lipoyl]-L-lysyl-[glycine-cleavage complex H protein] + glycine + H(+) = N(6)-[(R)-S(8)-aminomethyldihydrolipoyl]-L-lysyl-[glycine-cleavage complex H protein] + CO2
- GcvT, Glycine cleavage system protein T (aminomethyltransferase) (COG0404; EC 2.1.2.10): FRAAL_RS22450 (WP_011606253.1, 365 aa)
  N(6)-[(R)-S(8)-aminomethyldihydrolipoyl]-L-lysyl-[protein] + (6S)-5,6,7,8-tetrahydrofolate = N(6)-[(R)-dihydrolipoyl]-L-lysyl-[protein] + (6R)-5,10-methylene-5,6,7,8-tetrahydrofolate + NH4(+)
- GcvH, Glycine cleavage system protein H (lipoate-binding) (COG0509): FRAAL_RS09910 (WP_041939094.1, 126 aa)
- Lpd, Dihydrolipoyl dehydrogenase (COG1249; EC 1.8.1.4): FRAAL_RS05265 (WP_011602409.1, 493 aa), FRAAL_RS06800 (WP_231861544.1, 545 aa), FRAAL_RS15765 (WP_041940589.1, 467 aa), FRAAL_RS18870 (WP_011605444.1, 1434 aa), FRAAL_RS22460 (WP_011606255.1, 460 aa), FRAAL_RS26830 (WP_041941053.1, 469 aa)
  N(6)-[(R)-dihydrolipoyl]-L-lysyl-[protein] + NAD(+) = N(6)-[(R)-lipoyl]-L-lysyl-[protein] + NADH + H(+)
